Clusters of the STRING functional association network
Organism: Bacillus halotolerans

Mixed, incl. Manganese containing catalase, and Metallo-beta-lactamase superfamily: AU385_00510, AU385_01130, AU385_01770, AU385_01775, AU385_02365, AU385_02830, AU385_02840, AU385_03140, AU385_03145, AU385_03155, AU385_11485, AU385_11490, AU385_12705, AU385_13870, AU385_18160, AU385_18165, AU385_18485, AU385_18490, AU385_18495, AU385_18500, AU385_18505
Mixed, incl. Manganese containing catalase, and Ion channel: AU385_00510, AU385_01130, AU385_02365, AU385_03140, AU385_03145, AU385_03155, AU385_11490, AU385_13870, AU385_18160, AU385_18165
Manganese containing catalase, and Ion channel: AU385_00510, AU385_01130, AU385_02365, AU385_11490, AU385_13870
Mixed, incl. UDP-N-acetylglucosamine biosynthetic process, and Manganese containing catalase: AU385_18485, AU385_18490, AU385_18495, AU385_18500, AU385_18505
Mostly uncharacterized, incl. Potassium ion transport, and Coat F domain: AU385_00670, AU385_00675, AU385_00680, AU385_01135, AU385_01140, AU385_01145, AU385_01150, AU385_01155, AU385_01165, mntH, AU385_01175, AU385_01835, AU385_01840, AU385_01845, AU385_01850, AU385_01855, AU385_02120, AU385_02875, AU385_03065, AU385_03610, AU385_04070, AU385_04075, AU385_06000, AU385_06245, AU385_06370, AU385_06375, AU385_07550, AU385_08120, AU385_08125, AU385_08130, AU385_09345, splB, AU385_09720, AU385_09790, AU385_10955, AU385_11860, AU385_11865, AU385_11870, AU385_12035, AU385_12040, AU385_12410, AU385_12415, AU385_12700, AU385_13770, AU385_13775, AU385_15005, AU385_15080, AU385_15320, AU385_15405, AU385_16475, AU385_16485, AU385_19330, AU385_19545, fosB, AU385_19555, AU385_19560, AU385_19565, AU385_20550, AU385_20555
Mostly uncharacterized, incl. Potassium ion transport, and Coat F domain: AU385_00670, AU385_00675, AU385_00680, AU385_01135, AU385_01140, AU385_01145, AU385_01150, AU385_01155, AU385_01165, mntH, AU385_01175, AU385_02120, AU385_02875, AU385_03610, AU385_06000, AU385_06370, AU385_06375, AU385_07550, AU385_08120, AU385_08125, AU385_08130, AU385_09345, AU385_09790, AU385_10955, AU385_11860, AU385_11865, AU385_11870, AU385_12035, AU385_12040, AU385_12410, AU385_12415, AU385_12700, AU385_13770, AU385_13775, AU385_15005, AU385_15080, AU385_15320, AU385_19330, AU385_19545, fosB, AU385_19555, AU385_19560, AU385_19565
Mostly uncharacterized, incl. Coat F domain, and Protein of unknown function (DUF2512): AU385_01135, AU385_01140, AU385_01145, AU385_01150, AU385_01155, AU385_01165, mntH, AU385_01175, AU385_02120, AU385_02875, AU385_03610, AU385_06000, AU385_07550, AU385_09790, AU385_12410, AU385_12415, AU385_12700, AU385_13770, AU385_13775, AU385_15005, AU385_15320, AU385_19330, AU385_19545, fosB, AU385_19555, AU385_19560, AU385_19565
Mixed, incl. Coat F domain, and Protein of unknown function (DUF2512): AU385_02120, AU385_02875, AU385_03610, AU385_07550, AU385_09790, AU385_12410, AU385_12415, AU385_12700, AU385_15005, AU385_19545, fosB, AU385_19555, AU385_19560, AU385_19565
Mixed, incl. Coat F domain, and Protein of unknown function (DUF2512): AU385_02120, AU385_02875, AU385_09790, AU385_12410, AU385_12415, AU385_15005
PD-(D/E)XK nuclease superfamily, and DNA replication termination: AU385_11460, AU385_11465, sbcD, addA, addB
Mixed, incl. Protein of unknown function (DUF2512), and Coat F domain: AU385_19545, fosB, AU385_19555, AU385_19560, AU385_19565
Mixed, incl. EcsC protein family, and Transglycosylase associated protein: AU385_01135, AU385_01140, AU385_01145, AU385_01150, AU385_01155, AU385_01165, mntH, AU385_01175, AU385_06000, AU385_19330
Mixed, incl. EcsC protein family, and Transglycosylase associated protein: AU385_01150, AU385_01155, AU385_01165, AU385_06000, AU385_19330
Mixed, incl. TrkA-C domain, and Regulatory protein YrvL: AU385_00670, AU385_00675, AU385_00680, AU385_06370, AU385_06375, AU385_08120, AU385_08125, AU385_08130, AU385_09345, AU385_10955, AU385_11860, AU385_11865, AU385_11870, AU385_12035, AU385_12040, AU385_15080
Mixed, incl. TrkA-C domain, and Regulatory protein YrvL: AU385_06370, AU385_06375, AU385_08120, AU385_08125, AU385_08130, AU385_09345, AU385_10955, AU385_11860, AU385_11865, AU385_11870, AU385_15080
TrkA-C domain, and Sodium/hydrogen exchanger family: AU385_10955, AU385_11860, AU385_11865, AU385_11870, AU385_15080
Mixed, incl. Regulatory protein YrvL, and Peptidoglycan-based cell wall: AU385_06370, AU385_06375, AU385_08120, AU385_08125, AU385_08130
Mixed, incl. Thioredoxin, and Protein of unknown function (DUF421): AU385_00670, AU385_00675, AU385_00680, AU385_12035, AU385_12040
Mixed, incl. Amino acid transmembrane transporter activity, and DNA integration: AU385_01835, AU385_01840, AU385_01845, AU385_01850, AU385_01855, AU385_03065, AU385_04070, AU385_04075, AU385_06245, splB, AU385_09720, AU385_15405, AU385_16475, AU385_16485, AU385_20550, AU385_20555
Mixed, incl. DNA integration, and LysE type translocator: AU385_01835, AU385_01840, AU385_01845, AU385_01850, AU385_01855, splB, AU385_09720, AU385_15405, AU385_20550, AU385_20555
Mixed, incl. DDE transposase retroviral integrase sub-family, and S-adenosyl-L-methionine binding: splB, AU385_09720, AU385_15405, AU385_20550, AU385_20555
Mixed, incl. LysE type translocator, and Amino acid permease: AU385_01835, AU385_01840, AU385_01845, AU385_01850, AU385_01855
Base-excision repair, and Response to cold: mutY, AU385_00380, xth, cshB, nfo, nth
Mixed, incl. Potassium ion transport, and Choline metabolic process: AU385_02760, AU385_02765, AU385_07760, AU385_07765, AU385_07770, AU385_07775, betB, AU385_07785, AU385_09435, AU385_09440, AU385_09445, AU385_09450, AU385_09455, AU385_09460, AU385_09925, htpX, AU385_09935, AU385_09940, AU385_11960
Mixed, incl. Potassium ion transport, and SpoVT / AbrB like domain: AU385_07760, AU385_07765, AU385_09435, AU385_09440, AU385_09445, AU385_09450, AU385_09455, AU385_09460, AU385_09925, htpX, AU385_09935, AU385_09940, AU385_11960
Mixed, incl. SpoVT / AbrB like domain, and Actin: AU385_09440, AU385_09445, AU385_09450, AU385_09455, AU385_09460
Choline metabolic process, and Extracellular region: AU385_02760, AU385_02765, AU385_07770, AU385_07775, betB, AU385_07785
Mixed, incl. Xenobiotic transport, and Bacterial regulatory protein, Fis family: sspH, AU385_00315, AU385_00340, AU385_00345, AU385_00350, AU385_00355, AU385_00360, AU385_00365, AU385_02980, AU385_04255, AU385_04260, AU385_06165, rpoN, AU385_11365, AU385_11370, AU385_11375, AU385_11380, AU385_12535, AU385_12540, AU385_13050, AU385_13055, AU385_15355, AU385_16375, AU385_17520, AU385_17525, AU385_17535, AU385_17545, AU385_17550, AU385_17555, AU385_17560
Mixed, incl. Bacterial regulatory protein, Fis family, and Peptidase dimerisation domain: sspH, AU385_00315, AU385_00340, AU385_00345, AU385_00350, AU385_00355, AU385_00360, AU385_00365, AU385_02980, AU385_04255, AU385_04260, AU385_06165, rpoN, AU385_15355, AU385_16375, AU385_17520, AU385_17525, AU385_17535, AU385_17545, AU385_17550, AU385_17555, AU385_17560
Mixed, incl. Bacterial regulatory protein, Fis family, and PTS system fructose IIA component: AU385_02980, AU385_04255, AU385_04260, AU385_06165, rpoN, AU385_15355, AU385_16375, AU385_17520, AU385_17525, AU385_17535, AU385_17545, AU385_17550, AU385_17555, AU385_17560
Bacterial regulatory protein, Fis family, and PTS system fructose IIA component: AU385_02980, AU385_06165, rpoN, AU385_15355, AU385_16375
Mixed, incl. Phospholipase activity, and Polysaccharide biosynthesis C-terminal domain: AU385_17520, AU385_17525, AU385_17535, AU385_17545, AU385_17550, AU385_17555, AU385_17560
Mixed, incl. Peptidase dimerisation domain, and Oligopeptide transmembrane transport: AU385_00340, AU385_00345, AU385_00350, AU385_00355, AU385_00360, AU385_00365
Mixed, incl. Xenobiotic transport, and Geranyltranstransferase activity: AU385_11365, AU385_11370, AU385_11375, AU385_11380, AU385_12535, AU385_13050, AU385_13055
DNA topoisomerase type II (double strand cut, ATP-hydrolyzing) activity, and Single-stranded DNA binding: gyrA, gyrB, AU385_02610, recF, yaaA, parC, parE
ABC transporters, and Peptide transport: AU385_01565, AU385_01570, AU385_01575, AU385_01700, AU385_01705, AU385_01980, AU385_01985, AU385_01990, AU385_04090, AU385_10175, AU385_10180, AU385_10185, AU385_10190, AU385_10195, AU385_10200, AU385_10205, AU385_10210, AU385_10215, AU385_11045, AU385_11050, AU385_11055, AU385_11060, AU385_11080, AU385_11085, AU385_11090, AU385_11095, AU385_11100, AU385_12365, ssuD, AU385_12375, AU385_12380, ssuB, AU385_15170, AU385_15175, AU385_15180, AU385_15185, AU385_15465, AU385_15925, pstC, pstA, pstB, pstB-2, AU385_16435, AU385_16440, AU385_16445, AU385_19895, AU385_19900, AU385_19905, AU385_19910, AU385_19965, AU385_19970, AU385_19975
Peptide transport, and ATP-binding cassette (ABC) transporter complex: AU385_01565, AU385_01570, AU385_01575, AU385_01700, AU385_01705, AU385_01980, AU385_01985, AU385_01990, AU385_10175, AU385_10180, AU385_10185, AU385_10190, AU385_10195, AU385_10200, AU385_10205, AU385_10210, AU385_10215, AU385_11045, AU385_11050, AU385_11055, AU385_11060, AU385_11080, AU385_11085, AU385_11090, AU385_11095, AU385_11100, AU385_15170, AU385_15175, AU385_15180, AU385_15185, AU385_15465, AU385_16435, AU385_16440, AU385_16445, AU385_19895, AU385_19900, AU385_19905, AU385_19910
ATP-binding cassette (ABC) transporter complex, and Ligand-gated channel activity: AU385_01565, AU385_01570, AU385_01575, AU385_01700, AU385_01705, AU385_01980, AU385_01985, AU385_01990, AU385_10195, AU385_15170, AU385_15175, AU385_15180, AU385_15185, AU385_15465, AU385_16435, AU385_16440, AU385_16445, AU385_19895, AU385_19900, AU385_19905, AU385_19910
Mixed, incl. Ligand-gated channel activity, and ABC-type amino acid transporter activity: AU385_01565, AU385_01570, AU385_01575, AU385_01700, AU385_01705, AU385_15170, AU385_15175, AU385_15180, AU385_15185, AU385_16435, AU385_16440, AU385_16445
Mixed, incl. Ligand-gated channel activity, and ABC-type amino acid transporter activity: AU385_15170, AU385_15175, AU385_15180, AU385_15185, AU385_16435, AU385_16440, AU385_16445
